Pathway: Galactose metabolism - Candidatus Protofrankia datiscae
KEGG pathway fsy00052
Organism: Candidatus Protofrankia datiscae (Prokaryotes > Bacteria > Actinomycetota > Protofrankia)
Projected from a reference pathway through KEGG orthologs, so not all of it need apply to this organism.
Class: Metabolism > Carbohydrate metabolism

[Reactions]
UDP-alpha-D-galactose <=> UDP-glucose. UDP-glucose <=> UDP-alpha-D-galactose (R00291, EC 5.1.3.2). Catalysed by UDP-glucose 4-epimerase: FsymDg_0967, FsymDg_1231, FsymDg_4059, FsymDg_4186.
D-Tagatose 6-phosphate <=> D-Tagatose 1,6-bisphosphate. D-Tagatose 6-phosphate + ATP <=> D-Tagatose 1,6-bisphosphate + ADP (R03236, EC 2.7.1.11). Catalysed by 6-phosphofructokinase 1: FsymDg_4192; ATP-dependent phosphofructokinase / diphosphate-dependent phosphofructokinase: FsymDg_3146.
D-Tagatose 6-phosphate <=> D-Tagatose 1,6-bisphosphate. CTP + D-Tagatose 6-phosphate <=> CDP + D-Tagatose 1,6-bisphosphate (R03237, EC 2.7.1.11). Catalysed by 6-phosphofructokinase 1: FsymDg_4192.
D-Tagatose 6-phosphate <=> D-Tagatose 1,6-bisphosphate. UTP + D-Tagatose 6-phosphate <=> UDP + D-Tagatose 1,6-bisphosphate (R03238, EC 2.7.1.11). Catalysed by 6-phosphofructokinase 1: FsymDg_4192.
D-Tagatose 6-phosphate <=> D-Tagatose 1,6-bisphosphate. ITP + D-Tagatose 6-phosphate <=> IDP + D-Tagatose 1,6-bisphosphate (R03239, EC 2.7.1.11). Catalysed by 6-phosphofructokinase 1: FsymDg_4192.
alpha-D-Glucose <=> alpha-D-Glucose 6-phosphate. ATP + alpha-D-Glucose <=> ADP + alpha-D-Glucose 6-phosphate (R01786, EC 2.7.1.2). Catalysed by glucokinase: FsymDg_3153.
Sucrose => D-Glucose + D-Fructose. Sucrose + H2O <=> D-Fructose + D-Glucose (R00801, EC 3.2.1.20). Catalysed by alpha-glucosidase: FsymDg_1484.
D-Glucose 1-phosphate <=> UDP-glucose. UTP + D-Glucose 1-phosphate <=> Diphosphate + UDP-glucose (R00289, EC 2.7.7.9). Catalysed by UTP--glucose-1-phosphate uridylyltransferase: FsymDg_4131.
D-Glucose 1-phosphate <=> alpha-D-Glucose 6-phosphate (R00959, EC 5.4.2.2). Catalysed by phosphoglucomutase: FsymDg_1552.
